CRISPR-Cas system in Natrarchaeobaculum aegyptiacum JWNM-HA 15

Genome GCF_002156705.1 (Euryarchaeota); 2 of 46 orthologous groups present.

- Cas4, CRISPR/Cas system-associated exonuclease Cas4, RecB family (COG1468): B1756_RS04775 (WP_086887520.1, 230 aa), B1756_RS05940 (WP_086887715.1, 370 aa)
- Csa3, CRISPR-associated protein Csa3, CARF domain (COG3415): B1756_RS19750 (WP_228434423.1, 150 aa), B1756_RS19925 (WP_228434390.1, 150 aa)
Not found in this genome: Cas3 (COG1203), Csm5 (COG1332), Cmr4 (COG1336), Csm3 (COG1337), Cas2 (COG1343), Cas10 (COG1353), Cmr1 (COG1367), Csm2 (COG1421), Csx1 (COG1517), Cas1 (COG1518), Csm4 (COG1567), Cas6 (COG1583), Cmr6 (COG1604), Cas5 (COG1688), Cmr3 (COG1769), Cas7 (COG1857), Cas3 (COG2254), Cmr5 (COG3337), Cas9 (COG3513), Cas7 (COG3649), Csm6 (COG4006), Cas4 (COG4343), Cas6a (COG5551), Cas10d (COG5930), Cas12a (COG5931), Cas3f (COG5932), Cas5f (COG5933), Cas6e (COG5934), Cas6f (COG5935), Cas7f (COG5936), Cas8a4 (COG5937), Cas8b1 (COG5938), Cas8b2 (COG5939), Cas8b3 (COG5940), Cas8c (COG5941), Cas8e (COG5942), Cas8f (COG5943), Cas8g1 (COG5944), Csb1gr7 (COG5945), Csb5gr5 (COG5946), Csc1gr5 (COG5947), Csc2gr7 (COG5948), Cse2gr11 (COG5949), Csx10gr5 (COG5950)
